Organism: Physcomitrium patens
Source: MapMan bin assignment (MapMan store resource 542)

Genes assigned to this bin (2):
- pp3c15_18160v3.1
- pp3c9_22270v3.1

MapMan bin: Protein homeostasis > ubiquitin-proteasome system > ubiquitin-fold protein conjugation > Cullin-based ubiquitylation complexes > CUL4-DDB1 E3 ubiquitin ligase complexes > core adapter component DDB1
Identifier: 19.2.2.8.3.2
Parent bin: Protein homeostasis > ubiquitin-proteasome system > ubiquitin-fold protein conjugation > Cullin-based ubiquitylation complexes > CUL4-DDB1 E3 ubiquitin ligase complexes
